MapMan bin: Vesicle trafficking > post-Golgi trafficking > target membrane fusion > membrane fusion complexes > Qa-type SNARE components
Species: Brassica napus
Database: MapMan bin assignment (PLAZA 5.0)
Identifier: 22.3.5.1.1
Parent bin: Vesicle trafficking > post-Golgi trafficking > target membrane fusion > membrane fusion complexes
Child terms with annotated genes: Vesicle trafficking > post-Golgi trafficking > target membrane fusion > membrane fusion complexes > Qa-type SNARE components > SYP1-group component (30); Vesicle trafficking > post-Golgi trafficking > target membrane fusion > membrane fusion complexes > Qa-type SNARE components > SYP2-group component (14); Vesicle trafficking > post-Golgi trafficking > target membrane fusion > membrane fusion complexes > Qa-type SNARE components > SYP3-group component (10); Vesicle trafficking > post-Golgi trafficking > target membrane fusion > membrane fusion complexes > Qa-type SNARE components > SYP4-group component (1); Vesicle trafficking > post-Golgi trafficking > target membrane fusion > membrane fusion complexes > Qa-type SNARE components > SYP8-group component (3)

Vesicle trafficking > post-Golgi trafficking > target membrane fusion > membrane fusion complexes > Qa-type SNARE components > SYP1-group component (30):
A01p41310 A03p03600 A03p37300 A03p48850 A04p07030 A05p37530 A05p43590 A06p05550 A06p33320 A07p02440 A08p33580 A08p35080 A09p02660 A09p64500 BNapus_Darmor_BZH_scaffold_78p00400 C02p03400 C03p04040 C03p45160 C03p59060 C04p40620 C05p06660 C05p09510 C05p56090 C05p63180 C07p04590
C07p46940 C08p11570 C08p14180 C08p48300 C09p02720

Vesicle trafficking > post-Golgi trafficking > target membrane fusion > membrane fusion complexes > Qa-type SNARE components > SYP2-group component (14):
- A01p09800
- A02p30470
- A03p08000
- A03p50670
- A06p45560
- A09p33870
- A10p22410
- C01p11430
- C02p48010
- C03p09260
- C05p31730
- C07p30220
- C07p49060
- C09p60260

Vesicle trafficking > post-Golgi trafficking > target membrane fusion > membrane fusion complexes > Qa-type SNARE components > SYP3-group component (10):
- A01p30900
- C06p00290
- C03p02770
- C01p39300
- A07p07960
- A10p30610
- C07p12010
- A03p43620
- A03p02440
- C03p53730

Vesicle trafficking > post-Golgi trafficking > target membrane fusion > membrane fusion complexes > Qa-type SNARE components > SYP4-group component (1):
C05p61520

Vesicle trafficking > post-Golgi trafficking > target membrane fusion > membrane fusion complexes > Qa-type SNARE components > SYP8-group component (3):
- C06p13300
- C06p07040
- A06p02240
